One subsystem of Aory_draft (panAsp-GEM), a genome-scale metabolic model of Aspergillus oryzae: 43 reactions and 35 genes.

reaction | equation | compartment | EC | gene rule | PMID
Phosphoenolpyruvate carboxykinase (ATP) | ATP + oxaloacetate → ADP + CO2 + phosphoenolpyruvate | cytosol | 4.1.1.49 | AO090012000745 | -
Enolase | 2-phospho-D-glycerate ⇌ H2O + phosphoenolpyruvate | cytosol | 4.2.1.11 | AO090038000621 | -
Pyruvate kinase | ADP + phosphoenolpyruvate → ATP + pyruvate | cytosol | 2.7.1.40 | AO090012000112 | -
NADP-dependent alcohol dehydrogenase | ethanol + NADP(+) ⇌ acetaldehyde + NADPH | cytosol | 1.1.1.2 | AO090001000224 | -
NADP-dependent alcohol dehydrogenase | ethanol + NADP(+) ⇌ acetaldehyde + NADPH | cytosol | 1.1.1.2 | AO090001000224 | -
NADP-dependent alcohol dehydrogenase | ethanol + NADP(+) ⇌ acetaldehyde + NADPH | cytosol | 1.1.1.2 | AO090001000224 | -
NADP-dependent alcohol dehydrogenase | ethanol + NADP(+) ⇌ acetaldehyde + NADPH | cytosol | 1.1.1.2 | AO090103000443 | -
NAD-dependent alcohol dehydrogenase | ethanol + NAD(+) ⇌ acetaldehyde + NADH | cytosol | 1.1.1.1 | AO090001000559 | -
NAD-dependent alcohol dehydrogenase | ethanol + NAD(+) ⇌ acetaldehyde + NADH | cytosol | 1.1.1.1 | AO090102000349 | -
NAD-dependent alcohol dehydrogenase | ethanol + NAD(+) ⇌ acetaldehyde + NADH | cytosol | 1.1.1.1 | AO090102000349 | -
NAD-dependent alcohol dehydrogenase | ethanol + NAD(+) ⇌ acetaldehyde + NADH | cytosol | 1.1.1.1 | AO090103000485 | -
NAD-dependent alcohol dehydrogenase | ethanol + NAD(+) ⇌ acetaldehyde + NADH | cytosol | 1.1.1.1 | AO090001000208 | -
NAD-dependent alcohol dehydrogenase | ethanol + NAD(+) ⇌ acetaldehyde + NADH | mitochondrion | 1.1.1.1 | AO090001000559 | -
NAD-dependent alcohol dehydrogenase | ethanol + NAD(+) ⇌ acetaldehyde + NADH | mitochondrion | 1.1.1.1 | AO090102000349 | -
NAD-dependent alcohol dehydrogenase | ethanol + NAD(+) ⇌ acetaldehyde + NADH | mitochondrion | 1.1.1.1 | AO090102000349 | -
NAD-dependent alcohol dehydrogenase | ethanol + NAD(+) ⇌ acetaldehyde + NADH | mitochondrion | 1.1.1.1 | AO090103000485 | -
NAD-dependent alcohol dehydrogenase | ethanol + NAD(+) ⇌ acetaldehyde + NADH | mitochondrion | 1.1.1.1 | AO090001000208 | -
Pyruvate dehydrogenase complex | CoA + NAD(+) + pyruvate → acetyl-CoA + CO2 + NADH | mitochondrion | 1.2.4.1, 2.3.1.12, 1.8.1.4 | AO090003000380 and AO090023000756 and AO090026000245 and AO090103000051 and AO090120000309 | -
Hexokinase | ATP + alpha-D-glucose → ADP + alpha-D-glucose 6-phosphate | cytosol | 2.7.1.1 | AO090023000448 | -
Glucose-6-phosphatase | alpha-D-glucose 6-phosphate + H2O → alpha-D-glucose + phosphate | cytosol | 3.1.3.9 | AO090023000412 | -
Hexokinase | ATP + alpha-D-glucose → ADP + alpha-D-glucose 6-phosphate | cytosol | 2.7.1.1 | AO090020000670 | -
Glucose-6-phosphate isomerase | alpha-D-glucose 6-phosphate ⇌ beta-D-fructofuranose 6-phosphate | cytosol | 5.3.1.9 | AO090020000603 | -
Glucose-6-phosphate isomerase | beta-D-glucose 6-phosphate ⇌ beta-D-fructofuranose 6-phosphate | cytosol | 5.3.1.9 | AO090020000603 | -
Phosphofructokinase | ATP + beta-D-fructofuranose 6-phosphate → ADP + beta-D-fructofuranose 1,6-bisphosphate | cytosol | 2.7.1.11 | AO090009000702 | -
Fructose-bisphosphate aldolase | beta-D-fructofuranose 1,6-bisphosphate ⇌ D-glyceraldehyde 3-phosphate + glycerone phosphate | cytosol | 4.1.2.13 | AO090038000544 | -
Fructose-bisphosphate aldolase | beta-D-fructofuranose 1,6-bisphosphate ⇌ D-glyceraldehyde 3-phosphate + glycerone phosphate | cytosol | 4.1.2.13 | AO090003001070 | -
Triosephosphate isomerase | glycerone phosphate ⇌ D-glyceraldehyde 3-phosphate | cytosol | 5.3.1.1 | AO090003001084 | -
Triosephosphate isomerase | glycerone phosphate ⇌ D-glyceraldehyde 3-phosphate | cytosol | 5.3.1.1 | AO090003001112 | -
Glyceraldehyde-3-phosphate dehydrogenase | NAD(+) + phosphate + D-glyceraldehyde 3-phosphate ⇌ 3-phospho-D-glyceroyl phosphate + NADH | cytosol | 1.2.1.12 | AO090001000742 | -
Glyceraldehyde-3-phosphate dehydrogenase | NAD(+) + phosphate + D-glyceraldehyde 3-phosphate ⇌ 3-phospho-D-glyceroyl phosphate + NADH | cytosol | 1.2.1.12 | AO090001000348 | -
Glyceraldehyde-3-phosphate dehydrogenase | NAD(+) + phosphate + D-glyceraldehyde 3-phosphate ⇌ 3-phospho-D-glyceroyl phosphate + NADH | cytosol | 1.2.1.12 | AO090001000742 | -
Phosphoglycerate kinase | 3-phospho-D-glyceroyl phosphate + ADP ⇌ 3-phospho-D-glycerate + ATP | cytosol | 2.7.2.3 | AO090102000005 | -
Phosphoglycerate mutase | 3-phospho-D-glycerate ⇌ 2-phospho-D-glycerate | cytosol | 5.4.2.1 | AO090023000628 | -
Phosphoglycerate mutase | 3-phospho-D-glycerate ⇌ 2-phospho-D-glycerate | cytosol | 5.4.2.1 | AO090003000931 | -
Phosphoglycerate mutase | 3-phospho-D-glycerate ⇌ 2-phospho-D-glycerate | cytosol | 5.4.2.1 | AO090003001497 | -
Phosphoglycerate mutase | 3-phospho-D-glycerate ⇌ 2-phospho-D-glycerate | cytosol | 5.4.2.1 | AO090009000065 | -
Fructose-1,6-bisphosphatase | beta-D-fructofuranose 1,6-bisphosphate + H2O → beta-D-fructofuranose 6-phosphate + phosphate | cytosol | 3.1.3.11 | AO090001000547 | -
Glucose-6-phosphate isomerase | alpha-D-glucose 6-phosphate ⇌ beta-D-glucose 6-phosphate | cytosol | 5.3.1.9 | AO090020000603 | -
Glucose-6-phosphatase | beta-D-glucose 6-phosphate + H2O → beta-D-glucose + phosphate | cytosol | 3.1.3.9 | AO090023000412 | -
Glucokinase | ATP + beta-D-glucose → ADP + beta-D-glucose 6-phosphate | cytosol | 2.7.1.2 | AO090026000027 | -
Hexokinase | ATP + alpha-D-glucose → ADP + alpha-D-glucose 6-phosphate | cytosol | 2.7.1.1 | AO090012000389 | -
Hexokinase | ATP + alpha-D-glucose → ADP + alpha-D-glucose 6-phosphate | cytosol | 2.7.1.1 | AO090012000976 | -
Hexokinase | ATP + alpha-D-glucose → ADP + alpha-D-glucose 6-phosphate | cytosol | 2.7.1.1 | AO090102000361 | -

Subsystem: Glycolysis/gluconeogenesis